# Circadian rhythm - fly - Bombus pascuorum (common carder bee)
KEGG pathway bpas04711
Organism: Bombus pascuorum (common carder bee) (Eukaryotes > Animals > Insects > Hymenoptera)
The steps and any description are KEGG's general ones. This genome's genes are matched to them by orthology.
Class: Organismal Systems > Environmental adaptation

Circadian rhythm is an internal biological clock, which enables to sustain an approximately 24-hour rhythm in the absence of environmental cues. In the fruit fly Drosophila melanogaster, seven genes that contribute to the central clock function are known: period (per), timeless (tim), Clock (Clk), cycle (cyc), vrille (vri), double-time (dbt), and shaggy (sgg). The core of the circadian clock consists of molecular feedback loops where per and tim gene products (PER and TIM proteins) eventually turn off their own transcription. The CLK/CYC heterodimer activates transcription of per and tim genes, while the PER and TIM repressor proteins accumulate in the cytoplasm. After nuclear entry of PER and TIM, transcription is inhibited by direct binding of the PER/TIM heterodimer to the CLK/CYC heterodimer. This shutoff lasts until the PER and TIM proteins are degraded allowing a new round of transcription to occur.

## Interactions and regulation (reference wiring, genes placed by orthology)
- 132916393 [CSNK1E] phosphorylates per.
- per activates the complex of 132916393 [CSNK1E] + per.
- The complex of 132916393 [CSNK1E] + per changes state to the complex of 132916393 [CSNK1E] + per.
- The complex of 132916393 [CSNK1E] + per changes state to the complex of 132916393 [CSNK1E] + per.
- The complex of 132916393 [CSNK1E] + per inhibits the complex of cyc + Clk.
- The complex of cyc + Clk induces expression of per, cwo, 132906730 [VRI] and Pdp1.
- Pdp1 induces expression of Clk and cyc.
- 132906730 [VRI] represses expression of Clk and cyc.
- The complex of 132913838 [LSM12] + 132907865 [ATXN2] + tyf indirectly activates per.

## Genes
- Clk (132906383): circadian locomoter output cycles protein kaput isoform X1 [K02223; EC 2.3.1.48]
- cyc (132904598): aryl hydrocarbon receptor nuclear translocator-like protein 1 [K02296]
- per (132914753): period circadian protein isoform X1 [K02633]
- 132906534: protein kinase shaggy-like isoform X1 [K03083; EC 2.7.11.26]
- 132916393: casein kinase I-like isoform X1 [K08960; EC 2.7.11.1]
- Pdp1 (132913781): hepatic leukemia factor [K09057]
- 132906730: vrille [K12114]
- 132907865: ataxin-2 homolog isoform X1 [K23625]
- 132913838: protein LSM12 [K23643]
- tyf (132906848): twenty-four [K23644]
- cwo (132916126): transcription factor CWO [K27237]
